CDP-diacylglycerol biosynthesis in Macrococcoides canis

Class: Phospholipid metabolism. Proteins placed by automatic annotation (unreviewed entries).

Sub-pathway: CDP-diacylglycerol from sn-glycerol 3-phosphate
Step 3 of 3: phosphatidate cytidylyltransferase (EC 2.7.7.41). Genes: cdsA (MCCS_10860, A0A1W7AAT0)
  a 1,2-diacyl-sn-glycero-3-phosphate + CTP + H(+) = a CDP-1,2-diacyl-sn-glycerol + diphosphate [RHEA:16229]
